ecModel_batch (Yeast-Species-GEMs, ec_Naumovozyma_castellii_GEM): Nicotinate and nicotinamide metabolism
Organism: Naumovozyma castellii
34 reactions and 21 genes.

1. 5'-nucleotidase (CMP) (r_0076), EC 3.1.3.-
   CMP + H2O => cytidine + phosphate  (cytoplasm)
   Genes: NCAS0F03810 [G0VH92_NAUCC]

2. 5'-nucleotidase (UMP) (r_0078), EC 3.1.3.-
   H2O + UMP => phosphate + uridine  (cytoplasm)
   Genes: NCAS0F03810 [G0VH92_NAUCC]

3. uridine hydrolase (r_4045), EC 3.2.2.3
   H2O + uridine => D-ribose + uracil  (cytoplasm)
   Genes: URH1 [G0V8G1_NAUCC]

4. NAD diphosphatase (r_0764), EC 3.6.1.22
   H2O + NAD => AMP + 2 H+ + NMN  (peroxisome)
   Genes: NPY1 [G0VEK7_NAUCC]

5. NAD kinase (r_0765), EC 2.7.1.23, 2.7.1.86
   ATP + NAD => ADP + H+ + NADP(+)  (cytoplasm)
   Genes: YEF1 [YEL041W] or UTR1 [G0VHJ6_NAUCC]

6. succinate-semialdehyde dehydrogenase (NADP) (No1) (r_1023No1)
   H2O + NADP(+) + succinic semialdehyde + 1.5783e-06 prot_G0VFE9 => 2 H+ + NADPH + succinate  (cytoplasm)
   Genes: UGA2 [G0VFE9_NAUCC]

7. NAD kinase (r_0766), EC 2.7.1.23, 2.7.1.86
   ATP + NAD => ADP + H+ + NADP(+)  (mitochondrion)
   Genes: YEF1 [YEL041W] or UTR1 [G0VHJ6_NAUCC] or POS5 [G0VIT3_NAUCC]

8. NADH kinase (r_0771), EC 2.7.1.23, 2.7.1.86
   ATP + NADH => ADP + H+ + NADPH  (cytoplasm)
   Genes: YEF1 [YEL041W] or UTR1 [G0VHJ6_NAUCC]

9. NADH kinase mitochondrial (r_0772), EC 2.7.1.23, 2.7.1.86
   ATP + NADH => ADP + H+ + NADPH  (mitochondrion)
   Genes: YEF1 [YEL041W] or UTR1 [G0VHJ6_NAUCC] or POS5 [G0VIT3_NAUCC]

10. ribosylnicotinamide kinase (r_0983), EC 2.7.1.173, 2.7.1.22
   ATP + nicotinamide ribose => ADP + H+ + NMN  (cytoplasm)
   Genes: NRK1 [G0VI91_NAUCC]

11. nicotinamide-nucleotide adenylyltransferase (arm) (arm_r_0783)
   ATP + H+ + NMN => pmet_r_0783  (cytoplasm)
   Genes: POF1 [G0VAV4_NAUCC] or NMA1 [G0VKN1_NAUCC]

12. nicotinamide-nucleotide adenylyltransferase (No1) (r_0783No1)
   pmet_r_0783 + 5.1536e-06 prot_G0VAV4 => diphosphate + NAD  (cytoplasm)
   Genes: POF1 [G0VAV4_NAUCC]

13. nicotinamide-nucleotide adenylyltransferase (No2) (r_0783No2)
   pmet_r_0783 + 5.1536e-06 prot_G0VKN1 => diphosphate + NAD  (cytoplasm)
   Genes: NMA1 [G0VKN1_NAUCC]

14. 5'-nucleotidase (IMP) (No1) (r_0077No1)
   H2O + IMP + 3.3347e-07 prot_G0VJ74 => inosine + phosphate  (cytoplasm)
   Genes: ISN1 [G0VJ74_NAUCC]

15. inosine phosphorylase (No1) (r_0951No1)
   inosine + phosphate + 2.3343e-06 prot_G0VIQ5 => alpha-D-ribose 1-phosphate(2-) + hypoxanthine  (cytoplasm)
   Genes: PNP1 [G0VIQ5_NAUCC]

16. guanosine phosphorylase (reversible) (No1) (r_0949_REVNo1)
   alpha-D-ribose 1-phosphate(2-) + guanine + 1.7581e-06 prot_G0VIQ5 => guanosine + phosphate  (cytoplasm)
   Genes: PNP1 [G0VIQ5_NAUCC]

17. guanosine phosphorylase (No1) (r_0949No1)
   guanosine + phosphate + 4.7081e-06 prot_G0VIQ5 => alpha-D-ribose 1-phosphate(2-) + guanine  (cytoplasm)
   Genes: PNP1 [G0VIQ5_NAUCC]

18. inosine phosphorylase (reversible) (No1) (r_0951_REVNo1)
   alpha-D-ribose 1-phosphate(2-) + hypoxanthine + 2.1872e-06 prot_G0VIQ5 => inosine + phosphate  (cytoplasm)
   Genes: PNP1 [G0VIQ5_NAUCC]

19. NAD nucleosidase nuclear (arm) (arm_r_0767)
   H2O + NAD => pmet_r_0767  (nucleus)
   Genes: SIR2 [G0VCX8_NAUCC] or HST4 [G0VBR3_NAUCC] or HST1 [YOL068C] or HST3 [G0VHT7_NAUCC] or HST2 [G0VKK3_NAUCC]

20. NAD nucleosidase nuclear (No1) (r_0767No1)
   pmet_r_0767 [nucleus] + 2.0129e-05 prot_G0VCX8 [cytoplasm] => ADP-ribose [nucleus] + H+ [nucleus] + nicotinamide [nucleus]
   Genes: SIR2 [G0VCX8_NAUCC]

21. NAD nucleosidase nuclear (No2) (r_0767No2)
   pmet_r_0767 [nucleus] + 2.0129e-05 prot_G0VBR3 [cytoplasm] => ADP-ribose [nucleus] + H+ [nucleus] + nicotinamide [nucleus]
   Genes: HST4 [G0VBR3_NAUCC]

22. NAD nucleosidase nuclear (No3) (r_0767No3)
   pmet_r_0767 [nucleus] + 2.0129e-05 prot_G0VHT7 [cytoplasm] => ADP-ribose [nucleus] + H+ [nucleus] + nicotinamide [nucleus]
   Genes: HST3 [G0VHT7_NAUCC]

23. NAD nucleosidase nuclear (No4) (r_0767No4)
   pmet_r_0767 [nucleus] + 2.0129e-05 prot_G0VKK3 [cytoplasm] => ADP-ribose [nucleus] + H+ [nucleus] + nicotinamide [nucleus]
   Genes: HST2 [G0VKK3_NAUCC]

24. NAPRtase (No1) (r_0775No1)
   H+ [mitochondrion] + nicotinate [mitochondrion] + PRPP [mitochondrion] + 0.0011111 prot_G0VBC7 [cytoplasm] => diphosphate [mitochondrion] + nicotinic acid D-ribonucleotide [mitochondrion]
   Genes: NPT1 [G0VBC7_NAUCC]

25. nicotinamide-nucleotide adenylyltransferase (No1) (r_0784No1)
   ATP [nucleus] + H+ [nucleus] + NMN [nucleus] + 5.1536e-06 prot_G0VKN1 [cytoplasm] => diphosphate [nucleus] + NAD [nucleus]
   Genes: NMA1 [G0VKN1_NAUCC]

26. purine-nucleoside phosphorylase (No1) (r_0943No1)
   nicotinamide ribose + phosphate + 4.9603e-06 prot_G0VE66 + 4.9603e-06 prot_G0V8G1 + 4.9603e-06 prot_G0VIQ5 => alpha-D-ribose 1-phosphate(2-) + H+ + nicotinamide  (cytoplasm)
   Genes: URH1 [G0V8G1_NAUCC] and MEU1 [G0VE66_NAUCC] and PNP1 [G0VIQ5_NAUCC]

27. nicotinamidase (r_0781), EC 3.5.1.19
   H2O + nicotinamide => ammonium + nicotinate  (cytoplasm)
   Genes: PNC1 [G0V5K8_NAUCC]

28. NAPRtase (No1) (r_0774No1)
   H+ + nicotinate + PRPP + 0.0011111 prot_G0VBC7 => diphosphate + nicotinic acid D-ribonucleotide  (cytoplasm)
   Genes: NPT1 [G0VBC7_NAUCC]

29. nicotinate-nucleotide adenylyltransferase (No1) (r_0785No1)
   ATP + H+ + nicotinic acid D-ribonucleotide + 5.1536e-06 prot_G0VKN1 => deamido-NAD(+) + diphosphate  (cytoplasm)
   Genes: NMA1 [G0VKN1_NAUCC]

30. NAD synthase (No1) (r_0768No1)
   ATP + deamido-NAD(+) + H2O + L-glutamine + 4.3403e-05 prot_G0VIZ3 => AMP + diphosphate + H+ + L-glutamate + NAD  (cytoplasm)
   Genes: QNS1 [G0VIZ3_NAUCC]

31. NAD synthase (No1) (r_0769No1)
   ATP [nucleus] + deamido-NAD(+) [nucleus] + H2O [nucleus] + L-glutamine [nucleus] + 4.3403e-05 prot_G0VIZ3 [cytoplasm] => AMP [nucleus] + diphosphate [nucleus] + H+ [nucleus] + L-glutamate [nucleus] + NAD [nucleus]
   Genes: QNS1 [G0VIZ3_NAUCC]

32. NAD synthase (reversible) (No1) (r_0769_REVNo1)
   AMP [nucleus] + diphosphate [nucleus] + H+ [nucleus] + L-glutamate [nucleus] + NAD [nucleus] + 4.3403e-05 prot_G0VIZ3 [cytoplasm] => ATP [nucleus] + deamido-NAD(+) [nucleus] + H2O [nucleus] + L-glutamine [nucleus]
   Genes: QNS1 [G0VIZ3_NAUCC]

33. guanosine phosphorylase (No1) (r_0950No1)
   guanosine [mitochondrion] + phosphate [mitochondrion] + 4.7081e-06 prot_G0VIQ5 [cytoplasm] => alpha-D-ribose 1-phosphate(2-) [mitochondrion] + guanine [mitochondrion]
   Genes: PNP1 [G0VIQ5_NAUCC]

34. guanosine phosphorylase (reversible) (No1) (r_0950_REVNo1)
   alpha-D-ribose 1-phosphate(2-) [mitochondrion] + guanine [mitochondrion] + 1.7581e-06 prot_G0VIQ5 [cytoplasm] => guanosine [mitochondrion] + phosphate [mitochondrion]
   Genes: PNP1 [G0VIQ5_NAUCC]